Multi-process regulation > UPR (Unfolded Protein Response) signalling > IRE1-bZIP60 pathway > transcription factor (bZIP60)
Glycine max, MapMan bin assignment (PLAZA 5.0)

Identifier: 27.11.1.2
Parent bin: Multi-process regulation > UPR (Unfolded Protein Response) signalling > IRE1-bZIP60 pathway

Genes assigned to this bin (1):
- BZIP68 (bZIP transcription factor bZIP68)
